# si:cabz01007816.2
Organism: Danio rerio

Receptors in cell-cell communication lists:
- csmd2: listed by CellChatDB; CD23 signalling; cell-cell contact; PMID 16785534
- itgam+itgb2: listed by CellChatDB; CD23 signalling; cell-cell contact; PMID 7621072